A KEGG organism pathway
Organism: Teleopsis dalmanni (Malaysian stalk-eyed fly) (Eukaryotes > Animals > Insects > Diptera)
Genes are placed on KEGG's reference pathway by orthology. The organism may not use every step.

Interactions and regulation (reference wiring, genes placed by orthology):
Key: -> activation, -| inhibition, => induced expression, =| repressed expression, --- binding, -+- dissociation, ..> indirect effect, -/- lost interaction, ... state change.
fs(1)M3 -> 119661856 [TRK]
119661856 [TRK] -> 119682452 [TOR]/119688754 [TOR]
119682452 [TOR]/119688754 [TOR] -> Shc/119679182 [SHC1]; dos; csw/119668463 [PTPN11]
Shc/119679182 [SHC1] -> Sos
Sos -> Ras85D
Ras85D -> 119667313 [BRAF] group (119667313 [BRAF], 119667735 [BRAF], 119669396 [BRAF], 119669399 [BRAF])
119667313 [BRAF] group --- 14-3-3zeta group (14-3-3zeta, 119670899 [YWHAB_Q_Z], 119670978 [YWHAB_Q_Z], 119682357 [YWHAB_Q_Z], 119684782 [YWHAB_Q_Z], 119688218 [YWHAB_Q_Z], 119688506 [YWHAB_Q_Z], 119688899 [YWHAB_Q_Z], 119689325 [YWHAB_Q_Z])
119667313 [BRAF] group phosphorylates Dsor1
Dsor1 phosphorylates rl
rl -| gro; aop (phosphorylation)
rl phosphorylates pnt
pnt => 119686171 [PHYL]
119686171 [PHYL] --- sina; 119675628 [TTK]/119675929 [TTK]
119675628 [TTK]/119675929 [TTK] =| 119671395 [LZ]
sina --- ebi/119663451 [TBL1]
sina -> 119685151 [UBE2D] group (119685151 [UBE2D], 119685152 [UBE2D], 119687403 [UBE2D], 119687404 [UBE2D])
119685151 [UBE2D] group -| 119675628 [TTK]/119675929 [TTK] (ubiquitination)
gro =| 119684988 [NR2E1]/119685628 [NR2E1]/119685890 [NR2E1]; hkb/119676801 [HKB]
aop =| 119671395 [LZ]; 119686171 [PHYL]
csw/119668463 [PTPN11] -> drk/119677631 [GRB2]; dos
drk/119677631 [GRB2] -> dos; Sos
fs(1)N -> 119661856 [TRK]
tsl -> 119661856 [TRK]
aos/119668870 [AOS] -| 119687550 [SPI]
119687550 [SPI] -> Egfr/119674679 [EGFR]
Egfr/119674679 [EGFR] -> Shc/119679182 [SHC1]; dos
vn -> Egfr/119674679 [EGFR]
kek1 -| Egfr/119674679 [EGFR]
vap -| Ras85D
119668344 [KRN] -> Egfr/119674679 [EGFR]
119686087 [BOSS]/119686301 [BOSS] -| sev
sev -> drk/119677631 [GRB2]; dos; csw/119668463 [PTPN11]
sty -| drk/119677631 [GRB2]
sty -> 119663536 [RASA3]/119668105 [RASA3]
119663536 [RASA3]/119668105 [RASA3] -| Ras85D
mts dephosphorylates ksr and 119667313 [BRAF] group
ksr --- 14-3-3zeta group
cnk -> 119667313 [BRAF] group
cnk --- ave
119677813 [PTP-ER]/119680676 [PTP-ER] -| rl (dephosphorylation)
msk -> rl
edl -| pnt; aop
emb -| aop
Src42A/119674763 [FRK] phosphorylates Dok
Dok -> Shark
Shark ..> msn
msn phosphorylates slpr and 119667525 [MAP3K7]/119671391 [MAP3K7]/119672422 [MAP3K7]
msn --- Traf6
Traf6 --- 119667525 [MAP3K7]/119671391 [MAP3K7]/119672422 [MAP3K7]
119667525 [MAP3K7]/119671391 [MAP3K7]/119672422 [MAP3K7] phosphorylates 119669545 [MAP2K7] and Mkk4
Mkk4 phosphorylates bsk
bsk phosphorylates Jra
bsk -| aop (phosphorylation)
aop =| 119662278 [BMP4]/119687217 [BMP4]; chic group (chic, 119682655 [PFN], 119682709 [PFN], 119684656 [PFN]); 119676629 [DUSP10]; 119682123 [HID]/119682132 [HID]/119684709 [HID]
119676629 [DUSP10] -| bsk (dephosphorylation)
Jra --- kay/119676531 [FOSLN]/119682369 [FOSLN]
119669545 [MAP2K7] phosphorylates bsk
slpr phosphorylates 119669545 [MAP2K7]
Src64B/119668079 [SRC] phosphorylates Dok
Btk29A phosphorylates Dok
peb -| the complex of Jra + kay/119676531 [FOSLN]/119682369 [FOSLN]
the complex of Jra + kay/119676531 [FOSLN]/119682369 [FOSLN] => 119662278 [BMP4]/119687217 [BMP4]; chic group; 119676629 [DUSP10]; 119682123 [HID]/119682132 [HID]/119684709 [HID]
raw -| the complex of Jra + kay/119676531 [FOSLN]/119682369 [FOSLN]
egr/119683204 [EGR] -> wgn
wgn -> Traf6
Rac1 group (Rac1, RhoL, Mtl, 119672574 [RAC1], 119684593 [RAC1]) -> msn; slpr
alph -| slpr; 119667525 [MAP3K7]/119671391 [MAP3K7]/119672422 [MAP3K7] (dephosphorylation)
Cka --- bsk; 119669545 [MAP2K7]; Jra; kay/119676531 [FOSLN]/119682369 [FOSLN]
CYLD -> Traf6
Mekk1 phosphorylates lic
lic phosphorylates p38b/p38a
p38b/p38a phosphorylates 119664084 [ATF2] group (119664084 [ATF2], 119672680 [ATF2], 119674867 [ATF2], 119685334 [ATF2], 119685826 [ATF2]) and Mef2
p38b/p38a => 119666448 [TBX2] (indirect effect)
119664084 [ATF2] group => Duox
Mef2 => Sod2/119684068 [SOD2]
Ask1/119681815 [MAP3K5] phosphorylates lic
119667525 [MAP3K7]/119671391 [MAP3K7]/119672422 [MAP3K7] phosphorylates lic
slpr phosphorylates lic
119662278 [BMP4]/119687217 [BMP4] -> tkv
tkv ..> p38b/p38a

Genes:
tsl (119682683): torso-like protein [K12377]
119661856: protein trunk [K20226]
fs(1)M3 (119689146): uncharacterized protein LOC119689146 [K20227]
fs(1)N (119668745): uncharacterized protein LOC119668745 isoform X1 [K20228]
119682452: tyrosine-protein kinase receptor torso-like [K12378; EC 2.7.10.1]
119688754: tyrosine-protein kinase receptor torso-like [K12378; EC 2.7.10.1]
119668870: protein giant-lens-like [K02104]
aos (119669460): protein giant-lens [K02104]
vn (119668015): protein vein isoform X1 [K16690]
119687550: protein spitz [K20229]
119668344: protein spitz [K16691]
Egfr (119673883): epidermal growth factor receptor [K04361; EC 2.7.10.1]
119674679: epidermal growth factor receptor-like [K04361; EC 2.7.10.1]
kek1 (119689787): uncharacterized protein LOC119689787 [K20230]
119686087: protein bride of sevenless-like [K04623]
119686301: protein bride of sevenless-like [K04623]
sev (119666297): protein sevenless isoform X1 [K05088; EC 2.7.10.1]
Shc (119679180): SHC-transforming protein 3 [K06279]
119679182: SHC-transforming protein 3-like [K06279]
119677631: growth factor receptor-bound protein 2-like [K04364]
drk (119680854): growth factor receptor-bound protein 2 [K04364]
dos (119666097): protein daughter of sevenless [K20231]
119668463: tyrosine-protein phosphatase corkscrew-like [K07293; EC 3.1.3.48]
csw (119671039): tyrosine-protein phosphatase corkscrew [K07293; EC 3.1.3.48]
Sos (119687196): protein son of sevenless [K03099]
sty (119667957): protein sprouty [K17383]
Ras85D (119679683): ras-like protein 1 [K07827]
vap (119669546): ras GTPase-activating protein 1 isoform X1 [K04352]
119663536: GTPase-activating protein-like [K12380]
119668105: GTPase-activating protein-like [K12380]
119667313: raf homolog serine/threonine-protein kinase Raf-like [K04365; EC 2.7.11.1]
119667735: raf homolog serine/threonine-protein kinase Raf-like [K04365; EC 2.7.11.1]
119669396: raf homolog serine/threonine-protein kinase Raf-like isoform X1 [K04365; EC 2.7.11.1]
119669399: raf homolog serine/threonine-protein kinase Raf-like isoform X1 [K04365; EC 2.7.11.1]
119670899: 14-3-3 protein beta/alpha-B-like [K16197]
119670978: 14-3-3 protein zeta-like [K16197]
119682357: 14-3-3 protein zeta-like [K16197]
14-3-3zeta (119684775): 14-3-3 protein zeta isoform X1 [K16197]
119684782: 14-3-3 protein zeta-like isoform X1 [K16197]
119688218: 14-3-3 protein gamma-2-like [K16197]
119688506: 14-3-3-like protein [K16197]
119688899: 14-3-3 protein zeta-like [K16197]
119689325: 14-3-3 protein zeta-like [K16197]
mts (119687321): serine/threonine-protein phosphatase PP2A [K04382; EC 3.1.3.16]
cnk (119682288): uncharacterized protein LOC119682288 isoform X1 [K17536]
ave (119678262): protein aveugle [K28209]
ksr (119680233): kinase suppressor of Ras 1 isoform X1 [K18529; EC 2.7.11.1]
Dsor1 (119671905): dual specificity mitogen-activated protein kinase kinase dSOR1 isoform X1 [K04368; EC 2.7.12.2]
rl (119689210): mitogen-activated protein kinase ERK-A [K04371; EC 2.7.11.24]
119677813: uncharacterized protein LOC119677813 [K20220; EC 3.1.3.48]
119680676: uncharacterized protein LOC119680676 [K20220; EC 3.1.3.48]
msk (119669094): importin-7 isoform X1 [K20223]
119684988: protein tailless-like [K08545]
119685628: protein tailless-like [K08545]
119685890: protein tailless-like [K08545]
gro (119680720): protein groucho isoform X1 [K04497]
119676801: transcription factor Sp5-like [K12379]
hkb (119676805): transcription factor Sp5 [K12379]
pnt (119679547): ETS-like protein pointed isoform X1 [K02678]
aop (119687882): ets DNA-binding protein pokkuri isoform X1 [K03211]
edl (119685193): uncharacterized protein LOC119685193 isoform X1 [K20232]
emb (119687210): exportin-1 [K14290]
119675628: protein tramtrack, alpha isoform-like [K09237]
119675929: protein tramtrack, beta isoform-like [K09237]
119686171: uncharacterized protein LOC119686171 [K20233]
sina (119673279): E3 ubiquitin-protein ligase sina [K04506; EC 2.3.2.27]
119663451: F-box-like/WD repeat-containing protein ebi [K04508]
ebi (119688154): F-box-like/WD repeat-containing protein ebi [K04508]
119685151: ubiquitin-conjugating enzyme E2-17 kDa-like [K06689; EC 2.3.2.23]
119685152: ubiquitin-conjugating enzyme E2-17 kDa [K06689; EC 2.3.2.23]
119687403: SUMO-conjugating enzyme UBC9-like [K06689; EC 2.3.2.23]
119687404: SUMO-conjugating enzyme UBC9-like [K06689; EC 2.3.2.23]
119671395: protein lozenge [K20214]
egr (119675136): protein eiger [K16678]
119683204: protein eiger-like isoform X1 [K16678]
wgn (119671963): tumor necrosis factor receptor superfamily member wengen [K16679]
Dok (119689082): uncharacterized protein LOC119689082 [K20234]
119674763: tyrosine-protein kinase Src42A [K08892; EC 2.7.10.2]
Src42A (119678290): tyrosine-protein kinase Src42A [K08892; EC 2.7.10.2]
119668079: uncharacterized protein LOC119668079 [K05704; EC 2.7.10.2]
Src64B (119672614): tyrosine-protein kinase Src64B [K05704; EC 2.7.10.2]
Btk29A (119688132): tyrosine-protein kinase Btk29A isoform X1 [K07364; EC 2.7.10.2]
Shark (119678758): tyrosine-protein kinase Shark [K17512; EC 2.7.10.2]
msn (119672863): serine/threonine-protein kinase mig-15 isoform X1 [K08840; EC 2.7.11.1]
Rac1 (119669616): ras-related protein Rac1 [K04392]
119672574: ras-related protein Rac1-like [K04392]
RhoL (119682280): ras-like GTP-binding protein RhoL [K04392]
Mtl (119682986): ras-related C3 botulinum toxin substrate 1 [K04392]
119684593: ras-related C3 botulinum toxin substrate 1-like [K04392]
Traf6 (119669766): TNF receptor-associated factor 6 [K03175; EC 2.3.2.27]
CYLD (119687095): uncharacterized protein LOC119687095 isoform X1 [K08601; EC 3.4.19.12]
slpr (119666612): mitogen-activated protein kinase kinase kinase [K04417; EC 2.7.11.25]
119667525: mitogen-activated protein kinase kinase kinase 7-like [K04427; EC 2.7.11.25]
119671391: mitogen-activated protein kinase kinase kinase 7-like [K04427; EC 2.7.11.25]
119672422: mitogen-activated protein kinase kinase kinase 7-like [K04427; EC 2.7.11.25]
alph (119677387): protein phosphatase 1B isoform X1 [K04461; EC 3.1.3.16]
119669545: dual specificity mitogen-activated protein kinase kinase hemipterous-like isoform X1 [K04431; EC 2.7.12.2]
Mkk4 (119678738): dual specificity mitogen-activated protein kinase kinase 4 [K04430; EC 2.7.12.2]
bsk (119687936): stress-activated protein kinase JNK [K04440; EC 2.7.11.24]
Cka (119687172): striatin-3 isoform X1 [K17608]
Jra (119681596): transcription factor AP-1 [K04448]
119676531: transcription factor kayak-like [K09031]
kay (119678418): transcription factor kayak [K09031]
119682369: transcription factor kayak-like [K09031]
peb (119670569): ras-responsive element-binding protein 1 [K20210]
raw (119687042): uncharacterized protein LOC119687042 isoform X1 [K20235]
119662278: protein decapentaplegic-like [K04662]
119687217: protein decapentaplegic-like [K04662]
119682655: profilin-like [K05759]
119682709: profilin-like [K05759]
119684656: profilin-like [K05759]
chic (119688008): profilin [K05759]
119676629: tyrosine-protein phosphatase vhp-1-like [K20216; EC 3.1.3.16, 3.1.3.48]
119682123: cell death protein hid-like [K20016]
119682132: cell death protein hid-like [K20016]
119684709: cell death protein hid-like [K20016]
tkv (119687510): bone morphogenetic protein receptor type-1B isoform X1 [K13578; EC 2.7.11.30]
Mekk1 (119677847): mitogen-activated protein kinase kinase kinase 4 isoform X1 [K04428; EC 2.7.11.25]
Ask1 (119675518): mitogen-activated protein kinase kinase kinase 15 [K04426; EC 2.7.11.25]
119681815: mitogen-activated protein kinase kinase kinase 15-like [K04426; EC 2.7.11.25]
lic (119670549): dual specificity mitogen-activated protein kinase kinase 3 [K04432; EC 2.7.12.2]
p38b (119662514): mitogen-activated protein kinase p38b [K04441; EC 2.7.11.24]
p38a (119683875): mitogen-activated protein kinase p38a [K04441; EC 2.7.11.24]
119664084: cyclic AMP-dependent transcription factor ATF-2-like [K04450]
119672680: cyclic AMP-dependent transcription factor ATF-2-like [K04450]
119674867: uncharacterized protein LOC119674867 [K04450]
119685334: cyclic AMP-dependent transcription factor ATF-2-like [K04450]
119685826: cyclic AMP-dependent transcription factor ATF-2-like [K04450]
Duox (119687726): dual oxidase [K13411; EC 1.6.3.1, 1.11.1.-]
119666448: optomotor-blind protein-like [K10176]
Mef2 (119678258): myocyte-specific enhancer factor 2 isoform X1 [K09260]
Sod2 (119683805): superoxide dismutase [Mn], mitochondrial [K04564; EC 1.15.1.1]
119684068: superoxide dismutase [Mn], mitochondrial-like [K04564; EC 1.15.1.1]

The pathway described above: MAPK signaling pathway - fly - Teleopsis dalmanni (Malaysian stalk-eyed fly)
KEGG pathway tda04013
Class: Environmental Information Processing > Signal transduction
